Pathway: Chloroalkane and chloroalkene degradation - Roseinatronobacter sp. S2
KEGG pathway pbae00625
Organism: Roseinatronobacter sp. S2 (Prokaryotes > Bacteria > Alphaproteobacteria > Roseinatronobacter)
Derived from the reference map by orthology, which does not show that the pathway is active here.
Class: Metabolism > Xenobiotics biodegradation and metabolism

Reactions:
* Chloroacetaldehyde => Chloroacetic acid. Chloroacetaldehyde + NAD+ + H2O <=> Chloroacetic acid + NADH + H+ (R05286, EC 1.2.1.3). Catalysed by aldehyde dehydrogenase (NAD+): P8S53_03070, P8S53_14030, P8S53_19115.
* Chloroacetic acid => Glycolate. Chloroacetic acid + H2O <=> Glycolate + Hydrochloric acid (R05287, EC 3.8.1.2). Catalysed by 2-haloacid dehalogenase: P8S53_10935.
* trans-3-Chloro-2-propene-1-ol => trans-3-Chloroallyl aldehyde. trans-3-Chloro-2-propene-1-ol + NAD+ <=> trans-3-Chloroallyl aldehyde + NADH + H+ (R05233, EC 1.1.1.1). Catalysed by S-(hydroxymethyl)glutathione dehydrogenase / alcohol dehydrogenase: P8S53_15085; alcohol dehydrogenase, propanol-preferring: P8S53_03375.
* trans-3-Chloroallyl aldehyde => trans-3-Chloroacrylic acid. trans-3-Chloroallyl aldehyde + H2O <=> trans-3-Chloroacrylic acid + 2 H+ (R05237, EC 1.2.1.3). Catalysed by aldehyde dehydrogenase (NAD+): P8S53_03070, P8S53_14030, P8S53_19115.
* cis-3-Chloro-2-propene-1-ol => cis-3-Chloroallyl aldehyde. cis-3-Chloro-2-propene-1-ol + NAD+ <=> cis-3-Chloroallyl aldehyde + NADH + H+ (R05234, EC 1.1.1.1). Catalysed by S-(hydroxymethyl)glutathione dehydrogenase / alcohol dehydrogenase: P8S53_15085; alcohol dehydrogenase, propanol-preferring: P8S53_03375.
* cis-3-Chloroallyl aldehyde => cis-3-Chloroacrylic acid. cis-3-Chloroallyl aldehyde + H2O <=> cis-3-Chloroacrylic acid + 2 H+ (R05238, EC 1.2.1.3). Catalysed by aldehyde dehydrogenase (NAD+): P8S53_03070, P8S53_14030, P8S53_19115.
